Organism: Beta vulgaris
Source: MapMan bin assignment (PLAZA 5.0)

Genes assigned to this bin (2):
- EL10Ac1g00834
- EL10Ac5g13068

MapMan bin: Vesicle trafficking > ER export trafficking > Coat protein II (COPII) coatomer machinery > coat protein recruiting > Sar1-GTPase-regulating protein (Sec16)
Identifier: 22.1.1.2.3
Parent bin: Vesicle trafficking > ER export trafficking > Coat protein II (COPII) coatomer machinery > coat protein recruiting
